Organism: Esox lucius. Proteins placed by automatic annotation (unreviewed entries).

Sub-pathway: lanosterol from farnesyl diphosphate
Step 1 of 3: squalene synthase (EC 2.5.1.21). Genes: FDFT1 (A0A3P8Y5Z8)
  2 (2E,6E)-farnesyl diphosphate + NADPH + H(+) = squalene + 2 diphosphate + NADP(+) [RHEA:32295]
  2 (2E,6E)-farnesyl diphosphate + NADH + H(+) = squalene + 2 diphosphate + NAD(+) [RHEA:32299]
  presqualene diphosphate + NADPH + H(+) = squalene + diphosphate + NADP(+) [RHEA:22232]
  presqualene diphosphate + NADH + H(+) = squalene + diphosphate + NAD(+) [RHEA:22228]
  2 (2E,6E)-farnesyl diphosphate = presqualene diphosphate + diphosphate [RHEA:22672]
Step 1 of 3: squalene synthase (EC 2.5.1.21). Genes: FDFT1 (A0A3P8Y617)
  2 (2E,6E)-farnesyl diphosphate + NADH + H(+) = squalene + 2 diphosphate + NAD(+) [RHEA:32299]
  2 (2E,6E)-farnesyl diphosphate + NADPH + H(+) = squalene + 2 diphosphate + NADP(+) [RHEA:32295]
  presqualene diphosphate + NADH + H(+) = squalene + diphosphate + NAD(+) [RHEA:22228]
  presqualene diphosphate + NADPH + H(+) = squalene + diphosphate + NADP(+) [RHEA:22232]
  2 (2E,6E)-farnesyl diphosphate = presqualene diphosphate + diphosphate [RHEA:22672]
Step 2 of 3: squalene monooxygenase (EC 1.14.14.17). Genes: ENSELUG00000005641.3 (A0A3P8ZKA6)
  squalene + reduced [NADPH--hemoprotein reductase] + O2 = (S)-2,3-epoxysqualene + oxidized [NADPH--hemoprotein reductase] + H2O + H(+) [RHEA:25282]

Pathway: lanosterol biosynthesis (terpene metabolism) in Esox lucius.
